L-methionine biosynthesis via salvage pathway in Hesseltinella vesiculosa

Class: Amino-acid biosynthesis. Proteins placed by automatic annotation (unreviewed entries).

Sub-pathway: S-methyl-5-thio-alpha-D-ribose 1-phosphate from S-methyl-5'-thioadenosine (phosphorylase route)
Step 1 of 1: S-methyl-5'-thioadenosine phosphorylase (EC 2.4.2.28). Genes: DM01DRAFT_1332821 (A0A1X2GTA1)
  S-methyl-5'-thioadenosine + phosphate = 5-(methylsulfanyl)-alpha-D-ribose 1-phosphate + adenine [RHEA:11852]

Sub-pathway: L-methionine from S-methyl-5-thio-alpha-D-ribose 1-phosphate
Step 1 of 6: S-methyl-5-thioribose-1-phosphate isomerase (EC 5.3.1.23). Genes: MRI1 (DM01DRAFT_1332708, A0A1X2GSV8)
  5-(methylsulfanyl)-alpha-D-ribose 1-phosphate = 5-(methylsulfanyl)-D-ribulose 1-phosphate [RHEA:19989]
Step 3 of 6: acireductone synthase (EC 3.1.3.77). Genes: UTR4 (DM01DRAFT_1383273, A0A1X2GIJ4)
  5-methylsulfanyl-2,3-dioxopentyl phosphate + H2O = 1,2-dihydroxy-5-(methylsulfanyl)pent-1-en-3-one + phosphate [RHEA:21700]
Step 5 of 6: acireductone dioxygenase (Fe(2+)-requiring) (EC 1.13.11.54); acireductone dioxygenase (Ni(2+)-requiring) (EC 1.13.11.53). Genes: ADI1 (DM01DRAFT_1366229, A0A1X2GQI4)
  1,2-dihydroxy-5-(methylsulfanyl)pent-1-en-3-one + O2 = 4-methylsulfanyl-2-oxobutanoate + formate + 2 H(+) [RHEA:24504]
  1,2-dihydroxy-5-(methylsulfanyl)pent-1-en-3-one + O2 = 3-(methylsulfanyl)propanoate + CO + formate + 2 H(+) [RHEA:14161]
